DNA replication in Myxococcus stipitatus DSM 14675

Class: Genetic information processing. Proteins placed by automatic annotation (unreviewed entries).

Member: ribonucleoside-diphosphate reductase (EC 1.17.4.1). Genes: MYSTI_05549 (L7UD22), MYSTI_05550 (L7UH01)
  a 2'-deoxyribonucleoside 5'-diphosphate + [thioredoxin]-disulfide + H2O = a ribonucleoside 5'-diphosphate + [thioredoxin]-dithiol [RHEA:23252]
